RNA processing > RNA modification > tRNA methylation > TRM6-TRM61 tRNA adenosine-methyltransferase complex
Carica papaya, MapMan bin assignment (PLAZA 5.0)

Identifier: 16.5.7.1
Parent bin: RNA processing > RNA modification > tRNA methylation
Child terms with annotated genes: RNA processing > RNA modification > tRNA methylation > TRM6-TRM61 tRNA adenosine-methyltransferase complex > component TRM61 (1); RNA processing > RNA modification > tRNA methylation > TRM6-TRM61 tRNA adenosine-methyltransferase complex > component TRM6 (1)

RNA processing > RNA modification > tRNA methylation > TRM6-TRM61 tRNA adenosine-methyltransferase complex > component TRM61 (1):
Cpa.g.sc108.31

RNA processing > RNA modification > tRNA methylation > TRM6-TRM61 tRNA adenosine-methyltransferase complex > component TRM6 (1):
Cpa.g.sc8.166
